superpathway of purine nucleotides de novo biosynthesis I

Organism: Aquilegia coerulea
Source: AcoeruleaCyc enzyme list, placed on PMN pathways by enzyme name (computationally predicted pathway/genome database)

Reaction steps:
[5-aminoimidazole ribonucleotide biosynthesis I]
1. 5-phospho-α-D-ribose 1-diphosphate + L-glutamine + H2O => 5-phospho-β-D-ribosylamine + diphosphate + L-glutamate (EC 2.4.2.14; PRPPAMIDOTRANS-RXN)
   enzyme: amidophosphoribosyltransferase, encoded by Aqcoe3G153500, Aqcoe7G359400
2. 5-phospho-β-D-ribosylamine + ATP + glycine => H+ + ADP + phosphate + N1-(5-phospho-β-D-ribosyl)glycinamide (EC 6.3.4.13; GLYRIBONUCSYN-RXN)
   no enzyme is linked to this step in the database
3. an N10-formyltetrahydrofolate + N1-(5-phospho-β-D-ribosyl)glycinamide => a tetrahydrofolate + N2-formyl-N1-(5-phospho-β-D-ribosyl)glycinamide + H+ (EC 2.1.2.2; GART-RXN)
   enzyme: phosphoribosylglycinamide formyltransferase, encoded by Aqcoe3G221000, Aqcoe7G351100
4. ATP + N2-formyl-N1-(5-phospho-β-D-ribosyl)glycinamide + L-glutamine + H2O => H+ + L-glutamate + ADP + phosphate + 2-(formamido)-N1-(5-phospho-β-D-ribosyl)acetamidine (EC 6.3.5.3; FGAMSYN-RXN)
   enzyme: phosphoribosylformylglycinamide synthetase, encoded by Aqcoe5G318300, Aqcoe1G068300
5. ATP + 2-(formamido)-N1-(5-phospho-β-D-ribosyl)acetamidine => H+ + ADP + phosphate + 5-amino-1-(5-phospho-β-D-ribosyl)imidazole (EC 6.3.3.1; AIRS-RXN)
   enzyme: phosphoribosylformylglycinamide cyclo-ligase, encoded by Aqcoe5G016400
[inosine-5'-phosphate biosynthesis II]
6. 5-amino-1-(5-phospho-β-D-ribosyl)imidazole + CO2 <=> 2 H+ + 5-amino-1-(5-phospho-D-ribosyl)imidazole-4-carboxylate (EC 4.1.1.21; AIRCARBOXY-RXN)
   enzyme: phosphoribosylaminoimidazole carboxylase, encoded by Aqcoe6G296500, Aqcoe1G355300
7. ATP + 5-amino-1-(5-phospho-D-ribosyl)imidazole-4-carboxylate + L-aspartate => H+ + ADP + phosphate + 5'-phosphoribosyl-4-(N-succinocarboxamide)-5-aminoimidazole (EC 6.3.2.6; SAICARSYN-RXN)
   enzyme: phosphoribosylaminoimidazole-succinocarboxamide synthase, encoded by Aqcoe3G021600, Aqcoe1G019300, Aqcoe1G129300
8. 5'-phosphoribosyl-4-(N-succinocarboxamide)-5-aminoimidazole => fumarate + 5-amino-1-(5-phospho-D-ribosyl)imidazole-4-carboxamide (EC 4.3.2.2; AICARSYN-RXN)
   enzyme: 5'-phosphoribosyl-4-(N-succinocarboxamide)-5-aminoimidazole lyase, encoded by Aqcoe6G149800
9. an N10-formyltetrahydrofolate + 5-amino-1-(5-phospho-D-ribosyl)imidazole-4-carboxamide => a tetrahydrofolate + 5-formamido-1-(5-phospho-D-ribosyl)-imidazole-4-carboxamide (EC 2.1.2.3; AICARTRANSFORM-RXN)
   enzyme: AICAR transformylase, encoded by Aqcoe5G186600, Aqcoe5G441400, Aqcoe3G120900, Aqcoe1G306800
10. 5-formamido-1-(5-phospho-D-ribosyl)-imidazole-4-carboxamide => IMP + H2O (EC 3.5.4.10; IMPCYCLOHYDROLASE-RXN)
   enzyme: IMP cyclohydrolase, encoded by Aqcoe5G186600, Aqcoe5G441400, Aqcoe3G120900, Aqcoe1G306800
[guanosine ribonucleotides de novo biosynthesis]
11. IMP + H2O + NAD+ <=> XMP + NADH + H+ (EC 1.1.1.205; IMP-DEHYDROG-RXN)
   enzyme: inosine 5'-monophosphate dehydrogenase, encoded by Aqcoe2G026200
12. XMP + H2O + L-glutamine + ATP => 2 H+ + L-glutamate + GMP + diphosphate + AMP (EC 6.3.5.2; GMP-SYN-GLUT-RXN)
   enzyme: xanthosine-5'-phosphate:L-glutamine amido-ligase (AMP-forming), encoded by Aqcoe2G314300, Aqcoe7G032900
13. ATP + GMP <=> ADP + GDP (EC 2.7.4.8; GUANYL-KIN-RXN)
   enzyme: guanylate kinase, encoded by Aqcoe2G021200, Aqcoe7G017400
14. ATP + GDP => ADP + GTP (EC 2.7.4.6; GDPKIN-RXN)
   no enzyme is linked to this step in the database
[guanosine deoxyribonucleotides de novo biosynthesis I]
15. GDP + a reduced thioredoxin => dGDP + an oxidized thioredoxin + H2O (EC 1.17.4.1; GDPREDUCT-RXN)
   enzyme: ribonucleoside-diphosphate reductase, encoded by Aqcoe5G357200, Aqcoe5G252700, Aqcoe6G043100, Aqcoe1G190300
16. ATP + dGDP => ADP + dGTP (EC 2.7.4.6; DGDPKIN-RXN)
   no enzyme is linked to this step in the database
[adenosine ribonucleotides de novo biosynthesis]
17. L-aspartate + IMP + GTP => adenylosuccinate + phosphate + GDP + 2 H+ (EC 6.3.4.4; ADENYLOSUCCINATE-SYNTHASE-RXN)
   enzyme: adenylosuccinate synthetase, encoded by Aqcoe1G295300, Aqcoe1G479100
18. adenylosuccinate => AMP + fumarate (EC 4.3.2.2; AMPSYN-RXN)
   enzyme: adenylosuccinate lyase, encoded by Aqcoe6G149800
19. ATP + AMP <=> 2 ADP (EC 2.7.4.3; ADENYL-KIN-RXN)
   enzyme: adenylate kinase, encoded by Aqcoe5G338200, Aqcoe6G225900, Aqcoe5G368600, Aqcoe2G167700, Aqcoe5G005700, Aqcoe5G301200, Aqcoe3G191800, Aqcoe3G191000, Aqcoe7G237200, Aqcoe1G486500
[adenosine deoxyribonucleotides de novo biosynthesis I]
20. ADP + a reduced thioredoxin => dADP + an oxidized thioredoxin + H2O (EC 1.17.4.1; ADPREDUCT-RXN)
21. ATP + dADP => ADP + dATP (EC 2.7.4.6; DADPKIN-RXN)
   no enzyme is linked to this step in the database

Genes (38): Aqcoe3G153500, Aqcoe7G359400, Aqcoe3G221000, Aqcoe7G351100, Aqcoe5G318300, Aqcoe1G068300, Aqcoe5G016400, Aqcoe6G296500, Aqcoe1G355300, Aqcoe3G021600, Aqcoe1G019300, Aqcoe1G129300, Aqcoe6G149800, Aqcoe5G186600, Aqcoe5G441400, Aqcoe3G120900, Aqcoe1G306800, Aqcoe2G026200, Aqcoe2G314300, Aqcoe7G032900, Aqcoe2G021200, Aqcoe7G017400, Aqcoe5G357200, Aqcoe5G252700, Aqcoe6G043100, Aqcoe1G190300, Aqcoe1G295300, Aqcoe1G479100, Aqcoe5G338200, Aqcoe6G225900, Aqcoe5G368600, Aqcoe2G167700, Aqcoe5G005700, Aqcoe5G301200, Aqcoe3G191800, Aqcoe3G191000, Aqcoe7G237200, Aqcoe1G486500

Identifier: PWY-841
Synonyms: purine biosynthesis 2
Pathway class: Purine Nucleotide De Novo Biosynthesis
Sub-pathways: guanosine deoxyribonucleotides de novo biosynthesis I; guanosine ribonucleotides de novo biosynthesis; adenosine ribonucleotides de novo biosynthesis; inosine-5'-phosphate biosynthesis II; 5-aminoimidazole ribonucleotide biosynthesis I
Linked pathways: glycine -> glycine biosynthesis I
Evidence in the reference record: computational

Summary (from the reference record of this pathway):
Purine nucleotides participate in many aspects of cellular metabolism including the structure of DNA and RNA, serving as enzyme cofactors, functioning in cellular signaling, acting as phosphate group donors, and generating cellular energy. Maintenance of the proper balance of intracellular pools of these nucleotides is critical to normal function. This occurs through a combination of de novo biosynthesis and salvage pathways for pre-existing purine bases, nucleosides and nucleotides. The de novo biosynthetic pathway for purine nucleotides is highly conserved among organisms, but its regulation and the organization of the genes encoding the enzymes vary. This fourteen step pathway contains ten steps that branch at IMP to form AMP and GMP, each in two steps. Regulation of the pathway has been well studied in microbes such as Escherichia coli, Bacillus subtilis and Saccharomyces cerevisiae, but little is known about its regulation in higher eukaryotes (metazoa and plants [PMID 8938402]). The pathway appears to vary in archaea [PMID 9150241]. Some organisms, such as the mycoplasmas, do not biosynthesize purine and pyrimidine bases de novo and must rely on salvage pathways [PMID 11737647]. In Saccharomyces cerevisiae regulation of the pathway occurs at both the enzyme level as shown in this pathway, and at the genetic level. For example, at the genetic level positive-acting regulatory proteins Bas1 and Pho2 and biosynthetic intermediates 5'-phosphoribosyl-4-(N-succinocarboxamide)-5-aminoimidazole and/or 5-amino-1-(5-phospho-D-ribosyl)imidazole-4-carboxamide are required to derepress ADE gene expression. Reviewed in [PMID 17052198] and [PMID 1574589].
